Exchange and demand reactions in Aquincola tertiaricarbonis MIMtkpLc11
Subsystem of EMBL GEMs Aquincola tertiaricarbonis MIMtkpLc11, a genome-scale metabolic model of Aquincola tertiaricarbonis MIMtkpLc11. It holds 189 reactions.

Boundary reactions, extracellular space, both ways: D-Glucose; H2O; 1,4-alpha-D-glucan; 2-Dehydro-D-gluconate; H+; L-Leucine; 3 Hydroxyphenylacetic acid; 3-Methylbutanoic acid; L-Alanine; Chloride; 5-Methylthio-D-ribose; Dextrin; L-Arabinose; Acetaldehyde; Acetate; Phosphate; Adenosine; Inosine; Ammonium; Adenine; Acetamide; L-Malate; D-Alanyl-D-alanine; L-Asparagine; D-Alanine; L-Glutamine; L-Threonine; L-Arginine; Allantoin; AMP; Maltose; Maltotriose; D Arabinose; Fe3+; L-Lysine; Ornithine; L-Aspartate; Arsenite; Arsenate; Potassium; L-Proline; Methanol; Butanesulfonate; Butanesulfonate; Butyrate (n-C4:0); Benzoate; Calcium; 1,5-Diaminopentane; Citrate; Magnesium; Mn2+; Co2+; Zinc; Succinate; Formate; Cold adapted KDO(2)-lipid (A); Oxalate; CMP; CO2; Coenzyme A; Core oligosaccharide lipid A; Coniferol; Cu2+; Cu+; Cyanate; O2; L-Glutamate; Cytidine; Diacetyl; Deoxyadenosine; DAMP; Decanoate (n-C10:0); DCMP; Deoxycytidine; 2-Dehydro-3-deoxy-D-gluconate; DGMP; Dihydroxyacetone; D-Lactate; Deoxyribose; DTMP; Phosphoethanolamine KDO(2)-lipid (A); D-Galacturonate; Ethanolamine; Ethanesulfonate; Ethanesulfonate; Ethanol; H2; Fe2+; Fe-enterobactin; Folate; D-Fructose; Fumarate; Sn-Glycero-3-phosphocholine; Sn-Glycero-3-phospho-1-inositol; Glycerophosphoserine; D-Galactose; D-Galactonate; D Galactarate; D-Galactarate; Reduced glutathione; D-Gluconate; D-Glucarate; D-Glucuronate; Glycerol 3-phosphate; Glycine betaine; Glycerol 2-phosphate; Glycolate; Glycerol; 4-Amino-4-deoxy-L-arabinose modified core oligosaccharide lipid A (G. metallireducens, variant 1); GMP; Guanosine; Oxidized glutathione; Hydrogen peroxide; Guanine; Hydrogen sulfide; 3-hydroxycinnamic acid; Hexanesulfonate; L-Histidine; 4-Hydroxyphenylacetate; Hypoxanthine; Taurine; Isobutyrate; L-Isoleucine; IMP; Myo-Inositol; Isethionic acid; Isethionate; KDO(2)-lipid IV(A); L-Lactate; D-Malate; Maltoheptaose; Maltohexaose; Maltopentaose; Maltotetraose; L-Methionine; Molybdate; Methanesulfonate; NMN; Nitrite; UMP; N Ribosylnicotinamide C11H15N2O5; Nitrate; Uridine; (O16 antigen)x4 core oligosaccharide lipid A; Oxaloacetate; Octanoate (n-C8:0); Orotate; Phenylacetic acid; (R)-Pantothenate; Propionate (n-C3:0).

Boundary reactions, extracellular space, both ways: L-Prolinylglycine; Putrescine; Pyridoxine; Pyruvate; Sulfate; L-Valine; Ribitol; Spermidine; D-Ribose; Salmochelin-S4; D-Sorbitol; Shikimate; Sulfite; Sulfur; Sucrose; Sulfoacetate; Sulfoacetate; D-tartrate; L-tartrate; Thymidine; Trimethylamine; Trimethylamine N-oxide; Toluene; Trehalose; Thiosulfate; Xanthine; Xanthosine 5'-phosphate; Xanthosine; Xylan (12 backbone units, 3 glcur side chain); Xylan (4 backbone units, 1 glcur side chain); Xylan (8 backbone units, 2 glcur side chain); D-Xylose.

Boundary reactions, cytosol, leaves the system: 2-Octaprenyl-6-hydroxyphenol; 4-Hydroxy-benzyl alcohol; 5'-deoxyribose; Bis-molybdopterin guanine dinucleotide; Heme O; Lipoate (protein bound); Siroheme.